A KEGG organism pathway
Organism: Venturia canescens (Eukaryotes > Animals > Insects > Hymenoptera)
Projected from a reference pathway through KEGG orthologs, so not all of it need apply to this organism.

Reaction sequence 1 (genes listed for only part of it)
1. L-Glutamate => L-Glutamyl-tRNA(Glu). tRNA(Glu) + L-Glutamate + ATP <=> L-Glutamyl-tRNA(Glu) + Diphosphate + AMP (R05578, EC 6.1.1.17). Catalysed by glutamyl-tRNA synthetase: GluRS-m (122418352); bifunctional glutamyl/prolyl-tRNA synthetase: GluProRS (122411540).
2. L-Glutamyl-tRNA(Glu) => (S)-4-Amino-5-oxopentanoate. Reaction R04109. No gene is listed for this step.
3. (S)-4-Amino-5-oxopentanoate => 5-Aminolevulinate. Reaction R02272. No gene is listed for this step.
4. 5-Aminolevulinate => Porphobilinogen. Reaction R00036. No gene is listed for this step.
5. Porphobilinogen => Hydroxymethylbilane. 4 Porphobilinogen + H2O <=> Hydroxymethylbilane + 4 Ammonia (R00084, EC 2.5.1.61). Catalysed by hydroxymethylbilane synthase: l(3)02640 (122414702).
6. Hydroxymethylbilane => Uroporphyrinogen III. Hydroxymethylbilane <=> Uroporphyrinogen III + H2O (R03165, EC 4.2.1.75). Catalysed by uroporphyrinogen-III synthase: Uros1 (122412837).
7. Uroporphyrinogen III => Coproporphyrinogen III. Uroporphyrinogen III <=> Coproporphyrinogen III + 4 CO2 (R03197, EC 4.1.1.37). Catalysed by uroporphyrinogen decarboxylase: Urod (122416977).
8. Coproporphyrinogen III => Protoporphyrinogen IX. Coproporphyrinogen III + Oxygen <=> Protoporphyrinogen IX + 2 CO2 + 2 H2O (R03220, EC 1.3.3.3). Catalysed by coproporphyrinogen III oxidase: Coprox (122406117).
9. Protoporphyrinogen IX => Protoporphyrin. Protoporphyrinogen IX + 3 Oxygen <=> Protoporphyrin + 3 Hydrogen peroxide (R03222, EC 1.3.3.4). Catalysed by protoporphyrinogen/coproporphyrinogen III oxidase: Ppox (122408540).
10. Protoporphyrin => Heme. Protoporphyrin + Fe2+ <=> Heme + 2 H+ (R00310, EC 4.98.1.1). Catalysed by protoporphyrin/coproporphyrin ferrochelatase: FeCH (122407103).

Reaction sequence 2 (genes listed for only part of it)
1. L-Glutamyl-tRNA(Glu) => (S)-4-Amino-5-oxopentanoate. Reaction R04109. No gene is listed for this step.
2. (S)-4-Amino-5-oxopentanoate => 5-Aminolevulinate. Reaction R02272. No gene is listed for this step.
3. 5-Aminolevulinate => Porphobilinogen. Reaction R00036. No gene is listed for this step.
4. Porphobilinogen => Hydroxymethylbilane. Reaction R00084 (l(3)02640), as in step 5 of reaction sequence 1.
5. Hydroxymethylbilane => Uroporphyrinogen III. Reaction R03165 (Uros1), as in step 6 of reaction sequence 1.
6. Uroporphyrinogen III => Coproporphyrinogen III. Reaction R03197 (Urod), as in step 7 of reaction sequence 1.
7. Coproporphyrinogen III => Coproporphyrin III. Coproporphyrinogen III + 3 Oxygen <=> Coproporphyrin III + 3 Hydrogen peroxide (R04178, EC 1.3.3.15). Catalysed by protoporphyrinogen/coproporphyrinogen III oxidase: Ppox.
8. Coproporphyrin III => Fe-coproporphyrin III. Fe-coproporphyrin III + 2 H+ <=> Coproporphyrin III + Fe2+ (R11329, EC 4.99.1.9). Catalysed by protoporphyrin/coproporphyrin ferrochelatase: FeCH.
9. Fe-coproporphyrin III => Heme. Reaction R11522. No gene is listed for this step.

Further reactions
* Cob(II)yrinate a,c diamide => Adenosyl cobyrinate a,c diamide. 2 ATP + 2 Cob(II)yrinate a,c diamide + [Reduced NADPH---hemoprotein reductase] <=> 2 Triphosphate + 2 Adenosyl cobyrinate a,c diamide + [Oxidized NADPH---hemoprotein reductase] (R12184, EC 2.5.1.17). Catalysed by cob(I)alamin adenosyltransferase: 122415346.
* Glycine => 5-Aminolevulinate. Succinyl-CoA + Glycine <=> 5-Aminolevulinate + CoA + CO2 (R00830, EC 2.3.1.37). Catalysed by 5-aminolevulinate synthase: Alas (122415185).
* Cob(I)yrinate a,c diamide => Adenosyl cobyrinate a,c diamide. Cob(I)yrinate a,c diamide + ATP <=> Adenosyl cobyrinate a,c diamide + Triphosphate (R05220, EC 2.5.1.17). Catalysed by cob(I)alamin adenosyltransferase: 122415346.
* Uroporphyrinogen I => Coproporphyrinogen I. Uroporphyrinogen I <=> Coproporphyrinogen I + 4 CO2 (R04972, EC 4.1.1.37). Catalysed by uroporphyrinogen decarboxylase: Urod.
* Heme <=> Biliverdin + Fe2+. Heme + 3 [Reduced NADPH---hemoprotein reductase] + 3 Oxygen <=> Biliverdin + CO + Fe2+ + 3 [Oxidized NADPH---hemoprotein reductase] + 3 H2O (R00311, EC 1.14.14.18). Catalysed by heme oxygenase 2: Ho (122416480).
* Fe2+ => Fe3+. Oxygen + 4 Fe2+ + 4 H+ <=> 4 Fe3+ + 2 H2O (R00078, EC 1.16.3.1). Catalysed by ferritin heavy chain: Fer1HCH (122417198), 122419231; ferritin, mitochondrial: 122419232; frataxin: fh (122409946).
* Biliverdin => Bilirubin. Bilirubin + NAD+ <=> Biliverdin + NADH + H+ (R02391, EC 1.3.1.24). Catalysed by biliverdin reductase / flavin reductase: 122408838, 122408839.
* Bilirubin => Bilirubin beta-diglucuronide. 2 UDP-glucuronate + Bilirubin <=> 2 UDP + Bilirubin beta-diglucuronide (R02389, EC 2.4.1.17). Catalysed by glucuronosyltransferase: 122406101, 122406911, 122406912, 122414943.
* Bilirubin beta-diglucuronide => D-Urobilinogen. Bilirubin beta-diglucuronide + 2 H2O + 3 Reduced acceptor <=> D-Urobilinogen + 2 D-Glucuronate + 3 Acceptor (R04979, EC 3.2.1.31). Catalysed by beta-glucuronidase: 122414719.
* Biliverdin => Bilirubin. Bilirubin + NADP+ <=> Biliverdin + NADPH + H+ (R02393, EC 1.3.1.24). Catalysed by biliverdin reductase / flavin reductase: 122408838, 122408839.
* Heme => Cytochrome c. Cytochrome c <=> Apocytochrome c + Heme (R02480, EC 4.4.1.17). Catalysed by cytochrome c heme-lyase: Cchl (122405810).
* Heme => Heme O. Heme + H2O + trans,trans-Farnesyl diphosphate <=> Heme O + Diphosphate (R07411, EC 2.5.1.141). Catalysed by heme o synthase: Cox10 (122414708).
* Heme O => Heme A. Heme O + H2O + 2 Acceptor <=> Heme A + 2 Reduced acceptor (R07412, EC 1.17.99.9). Catalysed by heme a synthase: 122406160.
* Cob(I)alamin => Cobamide coenzyme. ATP + Cob(I)alamin <=> Triphosphate + Cobamide coenzyme (R01492, EC 2.5.1.17). Catalysed by cob(I)alamin adenosyltransferase: 122415346.
* Cobinamide => Adenosyl cobinamide. ATP + Cobinamide <=> Triphosphate + Adenosyl cobinamide (R07268, EC 2.5.1.17). Catalysed by cob(I)alamin adenosyltransferase: 122415346.

Name of this pathway: Porphyrin metabolism - Venturia canescens
KEGG pathway vcan00860
Class: Metabolism > Metabolism of cofactors and vitamins
